5-phospho-alpha-D-ribose 1-diphosphate biosynthesis in Microbulbifer rhizosphaerae

Class: Metabolic intermediate biosynthesis. Proteins placed by automatic annotation (unreviewed entries).

Sub-pathway: 5-phospho-alpha-D-ribose 1-diphosphate from D-ribose 5-phosphate (route I)
Step 1 of 1: ribose-phosphate diphosphokinase (EC 2.7.6.1). Genes: prs (FHS09_000132, A0A7W4W952)
  D-ribose 5-phosphate + ATP = 5-phospho-alpha-D-ribose 1-diphosphate + AMP + H(+) [RHEA:15609]
